Pathway: Two-component system - Bacteroides nordii
KEGG pathway bno02020
Organism: Bacteroides nordii (Prokaryotes > Bacteria > Bacteroidota > Bacteroides)
Derived from the reference map by orthology, which does not show that the pathway is active here.
Class: Environmental Information Processing > Signal transduction

## Interactions and regulation (reference wiring, genes placed by orthology)
  Orthophosphate is linked to K8P02_13740 [phoR] (relation type not given).
  Potassium cation activates K8P02_21380 [kdpD].

## Genes
  K8P02_13740: GHKL domain-containing protein [K07636; EC 2.7.13.3]
  K8P02_16175: alkaline phosphatase [K01077; EC 3.1.3.1]
  K8P02_17985: alkaline phosphatase [K01077; EC 3.1.3.1]
  K8P02_20590: alkaline phosphatase [K01077; EC 3.1.3.1]
  K8P02_10225: PstS family phosphate ABC transporter substrate-binding protein [K02040]
  K8P02_21380: sensor protein KdpD [K07646; EC 2.7.13.3]
  kdpA (K8P02_21360): potassium-transporting ATPase subunit KdpA [K01546]
  kdpB (K8P02_21365): potassium-transporting ATPase subunit KdpB [K01547; EC 7.2.2.6]
  K8P02_21370: K(+)-transporting ATPase subunit
